One subsystem of KBase model GCF_000969905.1, a genome-scale metabolic model of Methanosarcina vacuolata Z-761: 10 reactions.
The model file names no subsystems; reactions are grouped by the subsystem or pathway that their identifiers have in BiGG, VMH, KEGG or MetaCyc, so a group may be only a fragment of its pathway.

1. LPS heptose kinase I (LPS core synthesis)
   ATP + heptosyl-heptosyl-kdo2-lipidA → ADP + 4 H+ + phospho-heptosyl-heptosyl-kdo2-lipidA  (cytosol)

2. heptosyltransferase III (LPS core synthesis)
   ADP-L-glycero-D-manno-heptose + phospho-heptosyl-heptosyl-kdo2-lipidA → ADP + heptosyl-phospho-heptosyl-heptosyl-kdo2-lipidA  (cytosol)

3. LPS heptose kinase II (LPS core synthesis)
   ATP + heptosyl-phospho-heptosyl-heptosyl-kdo2-lipidA → ADP + H+ + phospho-heptosyl-phospho-heptosyl-heptosyl-kdo2-lipidA  (cytosol)

4. 3-deoxy-D-manno-octulosonic acid transferase III (LPS core biosynthesis)
   CMP-KDO + phospho-heptosyl-phospho-heptosyl-heptosyl-kdo2-lipidA → CMP + H+ + kdo-phospho-heptosyl-phospho-heptosyl-heptosyl-kdo2-lipidA  (cytosol)

5. rhamnosyltransferase I (LPS core biosynthesis)
   4 H+ + dTDP-rhamnose + kdo-phospho-heptosyl-phospho-heptosyl-heptosyl-kdo2-lipidA → dTDP + inner core oligosaccharide lipid A  (cytosol)

6. glucosyltransferase I (LPS core synthesis)
   UDP-glucose + inner core oligosaccharide lipid A → UDP + 4 H+ + glucosyl-inner core oligosaccharide lipid A  (cytosol)

7. galactosyltransferase I (LPS core synthesis)
   UDP-glucose + glucosyl-inner core oligosaccharide lipid A → UDP + galactosyl-glucosyl-inner core oligosaccharide lipid A  (cytosol)

8. glucosyltransferase II (LPS core synthesis)
   UDP-glucose + galactosyl-glucosyl-inner core oligosaccharide lipid A → UDP + glucosyl-galactosyl-glucosyl-inner core oligosaccharide lipid A  (cytosol)

9. glucosyltransferase III (LPS core synthesis)
   UDP-glucose + glucosyl-galactosyl-glucosyl-inner core oligosaccharide lipid A → UDP + glucosyl-glucosyl-galactosyl-glucosyl-inner core oligosaccharide lipid A  (cytosol)

10. heptosyltransferase IV (LPS core synthesis)
   ADP-L-glycero-D-manno-heptose + glucosyl-glucosyl-galactosyl-glucosyl-inner core oligosaccharide lipid A → ADP + core oligosaccharide lipid A  (cytosol)

Subsystem: Lipopolysaccharide Biosynthesis / Recycling